RALFL13
Organism: Arabidopsis thaliana
Protein name: Protein RALF-like 13

Receptors in cell-cell communication lists:
AT2G19130: listed by PlantPhoneDB; from STRING